Organism: Thauera propionica. Proteins placed by automatic annotation (unreviewed entries).

Sub-pathway: (R)-lactate from methylglyoxal
Step 1 of 2: lactoylglutathione lyase (EC 4.4.1.5). Genes: gloA (CGK74_09520, A0A235EYG5)
  (R)-S-lactoylglutathione = methylglyoxal + glutathione [RHEA:19069]
Step 2 of 2: hydroxyacylglutathione hydrolase (EC 3.1.2.6). Genes: gloB (CGK74_07795, A0A235F0X1)
  an S-(2-hydroxyacyl)glutathione + H2O = a 2-hydroxy carboxylate + glutathione + H(+) [RHEA:21864]

Pathway: methylglyoxal degradation (secondary metabolite metabolism) in Thauera propionica.
